Organism: Zoysia japonica ssp. nagirizaki
Source: MapMan bin assignment (PLAZA 5.0)

Component ARP5 (1):
Zjn_sc00011.1.g04290.1.sm.mkhc

Component IES6 (1):
Zjn_sc00006.1.g07770.1.sm.mkhc

Component IES2 (3):
Zjn_sc00013.1.g08060.1.sm.mkhc Zjn_sc00014.1.g08180.1.sm.mkhc Zjn_sc00128.1.g00460.1.sm.mkhc

MapMan bin: Chromatin organisation > nucleosome remodeling > INO80 chromatin remodeling complex
Identifier: 12.4.3
Parent bin: Chromatin organisation > nucleosome remodeling
Child terms with annotated genes: Chromatin organisation > nucleosome remodeling > INO80 chromatin remodeling complex > component ARP5 (1); Chromatin organisation > nucleosome remodeling > INO80 chromatin remodeling complex > component IES6 (1); Chromatin organisation > nucleosome remodeling > INO80 chromatin remodeling complex > component IES2 (3)
